Pathway: Phenylalanine, tyrosine and tryptophan biosynthesis - Remersonia thermophila
KEGG pathway rthe00400
Organism: Remersonia thermophila (Eukaryotes > Fungi > Ascomycetes > Sordariomycetes)
Projected from a reference pathway through KEGG orthologs, so not all of it need apply to this organism.
Class: Metabolism > Amino acid metabolism

Shikimate pathway, phosphoenolpyruvate + erythrose-4P => chorismate (module M00022, complete in this genome)
1) Phosphoenolpyruvate + D-Erythrose 4-phosphate => 2-Dehydro-3-deoxy-D-arabino-heptonate 7-phosphate. Phosphoenolpyruvate + D-Erythrose 4-phosphate + H2O <=> 2-Dehydro-3-deoxy-D-arabino-heptonate 7-phosphate + Orthophosphate (R01826, EC 2.5.1.54). Catalysed by 3-deoxy-7-phosphoheptulonate synthase: VTJ83DRAFT_2110 (98122989), VTJ83DRAFT_358 (98124617), VTJ83DRAFT_5343 (98126577), VTJ83DRAFT_6986 (98128401).
2) 2-Dehydro-3-deoxy-D-arabino-heptonate 7-phosphate => 3-Dehydroquinate. 2-Dehydro-3-deoxy-D-arabino-heptonate 7-phosphate <=> 3-Dehydroquinate + Orthophosphate (R03083, EC 4.2.3.4). Catalysed by pentafunctional AROM polypeptide: VTJ83DRAFT_6710 (98128096).
3) 3-Dehydroquinate <=> 3-Dehydroshikimate. 3-Dehydroquinate <=> 3-Dehydroshikimate + H2O (R03084, EC 4.2.1.10). Catalysed by 3-dehydroquinate dehydratase I: VTJ83DRAFT_3983 (98125065); pentafunctional AROM polypeptide: VTJ83DRAFT_6710.
4) 3-Dehydroshikimate <=> Shikimate. Shikimate + NADP+ <=> 3-Dehydroshikimate + NADPH + H+ (R02413, EC 1.1.1.25). Catalysed by pentafunctional AROM polypeptide: VTJ83DRAFT_6710.
5) Shikimate => Shikimate 3-phosphate. ATP + Shikimate <=> ADP + Shikimate 3-phosphate (R02412, EC 2.7.1.71). Catalysed by pentafunctional AROM polypeptide: VTJ83DRAFT_6710.
6) Shikimate 3-phosphate <=> 5-O-(1-Carboxyvinyl)-3-phosphoshikimate. Phosphoenolpyruvate + Shikimate 3-phosphate <=> Orthophosphate + 5-O-(1-Carboxyvinyl)-3-phosphoshikimate (R03460, EC 2.5.1.19). Catalysed by pentafunctional AROM polypeptide: VTJ83DRAFT_6710.
7) 5-O-(1-Carboxyvinyl)-3-phosphoshikimate => Chorismate. 5-O-(1-Carboxyvinyl)-3-phosphoshikimate <=> Chorismate + Orthophosphate (R01714, EC 4.2.3.5). Catalysed by chorismate synthase: VTJ83DRAFT_6880 (98128284).

Tryptophan biosynthesis, chorismate => tryptophan (module M00023, complete in this genome)
1) Chorismate => Anthranilate. Chorismate + Ammonia <=> Anthranilate + Pyruvate + H2O (R00985, EC 4.1.3.27). Catalysed by anthranilate synthase component I: VTJ83DRAFT_7575 (98129056); anthranilate synthase / indole-3-glycerol phosphate synthase / phosphoribosylanthranilate isomerase: VTJ83DRAFT_1250 (98122033). Alternatively: Chorismate + L-Glutamine <=> Anthranilate + Pyruvate + L-Glutamate (R00986, EC 4.1.3.27). Catalysed by anthranilate synthase component I: VTJ83DRAFT_7575; anthranilate synthase / indole-3-glycerol phosphate synthase / phosphoribosylanthranilate isomerase: VTJ83DRAFT_1250.
2) Anthranilate <=> N-(5-Phospho-D-ribosyl)anthranilate. Reaction R01073. No gene is listed for this step.
3) N-(5-Phospho-D-ribosyl)anthranilate <=> 1-(2-Carboxyphenylamino)-1-deoxy-D-ribulose 5-phosphate (R03509, EC 5.3.1.24). Catalysed by anthranilate synthase / indole-3-glycerol phosphate synthase / phosphoribosylanthranilate isomerase: VTJ83DRAFT_1250.
4) 1-(2-Carboxyphenylamino)-1-deoxy-D-ribulose 5-phosphate <=> Indoleglycerol phosphate. 1-(2-Carboxyphenylamino)-1-deoxy-D-ribulose 5-phosphate <=> Indoleglycerol phosphate + CO2 + H2O (R03508, EC 4.1.1.48). Catalysed by anthranilate synthase / indole-3-glycerol phosphate synthase / phosphoribosylanthranilate isomerase: VTJ83DRAFT_1250.
5) Indoleglycerol phosphate <=> L-Tryptophan. L-Serine + Indoleglycerol phosphate <=> L-Tryptophan + D-Glyceraldehyde 3-phosphate + H2O (R02722, EC 4.2.1.20). Catalysed by tryptophan synthase: VTJ83DRAFT_6966 (98128379).

Phenylalanine biosynthesis, chorismate => phenylpyruvate => phenylalanine (module M00024, complete in this genome)
1) Chorismate <=> Prephenate (R01715, EC 5.4.99.5). Catalysed by chorismate mutase: VTJ83DRAFT_4321 (98125442).
2) Prephenate => Phenylpyruvate. Prephenate <=> Phenylpyruvate + H2O + CO2 (R01373, EC 4.2.1.51). Catalysed by prephenate dehydratase: VTJ83DRAFT_2582 (98123512).
3) Phenylpyruvate <=> L-Phenylalanine. L-Phenylalanine + 2-Oxoglutarate <=> Phenylpyruvate + L-Glutamate (R00694, EC 2.6.1.1, 2.6.1.5, 2.6.1.57, 2.6.1.9). Catalysed by histidinol-phosphate aminotransferase: VTJ83DRAFT_4261 (98125375); aromatic amino acid aminotransferase I / 2-aminoadipate transaminase: VTJ83DRAFT_493 (98126117); aspartate aminotransferase, cytoplasmic: VTJ83DRAFT_5128 (98126338); aspartate aminotransferase, mitochondrial: VTJ83DRAFT_6969 (98128382).

Tyrosine biosynthesis, chorismate => HPP => tyrosine (module M00025, complete in this genome)
1) Chorismate <=> Prephenate. Reaction R01715 (VTJ83DRAFT_4321), as in step 1 of module M00024.
2) Prephenate <=> 3-(4-Hydroxyphenyl)pyruvate. Prephenate + NADP+ <=> 3-(4-Hydroxyphenyl)pyruvate + CO2 + NADPH + H+ (R01730, EC 1.3.1.13). Catalysed by prephenate dehydrogenase (NADP+): VTJ83DRAFT_893 (98129230).
3) 3-(4-Hydroxyphenyl)pyruvate <=> L-Tyrosine. L-Tyrosine + 2-Oxoglutarate <=> 3-(4-Hydroxyphenyl)pyruvate + L-Glutamate (R00734, EC 2.6.1.1, 2.6.1.5, 2.6.1.57, 2.6.1.9). Catalysed by histidinol-phosphate aminotransferase: VTJ83DRAFT_4261; aromatic amino acid aminotransferase I / 2-aminoadipate transaminase: VTJ83DRAFT_493; aspartate aminotransferase, cytoplasmic: VTJ83DRAFT_5128; aspartate aminotransferase, mitochondrial: VTJ83DRAFT_6969.

Further reactions
- L-Arogenate => L-Phenylalanine. L-Arogenate <=> L-Phenylalanine + H2O + CO2 (R00691, EC 4.2.1.51). Catalysed by prephenate dehydratase: VTJ83DRAFT_2582.
- 3-Dehydroshikimate => 3,4-Dihydroxybenzoate. 3-Dehydroshikimate <=> 3,4-Dihydroxybenzoate + H2O (R01627, EC 4.2.1.118). Catalysed by 3-dehydroshikimate dehydratase: VTJ83DRAFT_3038 (98124019).
- L-Phenylalanine => Phenylpyruvate. L-Phenylalanine + H2O + Oxygen <=> Phenylpyruvate + Ammonia + Hydrogen peroxide (R00689, EC 1.4.3.2). Catalysed by L-amino-acid oxidase: VTJ83DRAFT_4075 (98125168).
- L-Tyrosine => 3-(4-Hydroxyphenyl)pyruvate. L-Tyrosine + H2O + Oxygen <=> 3-(4-Hydroxyphenyl)pyruvate + Ammonia + Hydrogen peroxide (R00729, EC 1.4.3.2). Catalysed by L-amino-acid oxidase: VTJ83DRAFT_4075.

Modules complete in this genome
- Shikimate pathway, phosphoenolpyruvate + erythrose-4P => chorismate (M00022)
- Tryptophan biosynthesis, chorismate => tryptophan (M00023)
- Phenylalanine biosynthesis, chorismate => phenylpyruvate => phenylalanine (M00024)
- Tyrosine biosynthesis, chorismate => HPP => tyrosine (M00025)
